Organism: Blastococcus xanthinilyticus. Proteins placed by automatic annotation (unreviewed entries).

Sub-pathway: 1-deoxy-D-xylulose 5-phosphate from D-glyceraldehyde 3-phosphate and pyruvate
Step 1 of 1: 1-deoxy-D-xylulose-5-phosphate synthase (EC 2.2.1.7). Genes: dxs (BD833_101354, A0A5S5D6F2)
  D-glyceraldehyde 3-phosphate + pyruvate + H(+) = 1-deoxy-D-xylulose 5-phosphate + CO2 [RHEA:12605]

Pathway: 1-deoxy-D-xylulose 5-phosphate biosynthesis (metabolic intermediate biosynthesis) in Blastococcus xanthinilyticus.
